Galactose metabolism in Amycolatopsis suaedae

Class: Carbohydrate metabolism. Proteins placed by automatic annotation (unreviewed entries).

Member: UDP-glucose--hexose-1-phosphate uridylyltransferase (EC 2.7.7.12). Genes: galT (EWH70_13165, A0A4Q7JAA0)
  alpha-D-galactose 1-phosphate + UDP-alpha-D-glucose = alpha-D-glucose 1-phosphate + UDP-alpha-D-galactose [RHEA:13989]
Member: UDP-glucose 4-epimerase (EC 5.1.3.2). Genes: galE (EWH70_24660, A0A4Q7J4X9), galE (EWH70_31280, A0A4V2EL08)
  UDP-alpha-D-glucose = UDP-alpha-D-galactose [RHEA:22168]
